A KEGG organism pathway
Organism: Xanthomonas vesicatoria (Prokaryotes > Bacteria > other Gammaproteobacteria > Xanthomonas)
Genes are placed on KEGG's reference pathway by orthology. The organism may not use every step.

Genes:
* BJD12_07805: 5-formyltetrahydrofolate cyclo-ligase [K01934; EC 6.3.3.2]
* BJD12_17225: diacylglycerol kinase [K00287; EC 1.5.1.3]
* glyA (BJD12_16690): serine hydroxymethyltransferase [K00600; EC 2.1.2.1]
* BJD12_17215: thymidylate synthase [K00560; EC 2.1.1.45]
* BJD12_20375: homocysteine S-methyltransferase [K00547; EC 2.1.1.10]
* BJD12_21135: methionine synthase [K00548; EC 2.1.1.13]
* BJD12_21140: 5-methyltetrahydrofolate--homocysteine methyltransferase [K00548; EC 2.1.1.13]

The pathway described above: Folate transport and metabolism - Xanthomonas vesicatoria
KEGG pathway xve04981
Class: Organismal Systems > Digestive system
